Organism: Natranaerovirga pectinivora. Proteins placed by automatic annotation (unreviewed entries).

Sub-pathway: phosphatidylglycerol from CDP-diacylglycerol
Step 1 of 2: CDP-diacylglycerol--glycerol-3-phosphate 1-phosphatidyltransferase (EC 2.7.8.5). Genes: EDC18_104183 (A0A4R3MKP4)
  a CDP-1,2-diacyl-sn-glycerol + sn-glycerol 3-phosphate = a 1,2-diacyl-sn-glycero-3-phospho-(1'-sn-glycero-3'-phosphate) + CMP + H(+) [RHEA:12593]

Not placed at a step:
Other members. Genes: EDC18_101517 (A0A4V2V0Q2)

Pathway: phosphatidylglycerol biosynthesis (phospholipid metabolism) in Natranaerovirga pectinivora.
